Betaine biosynthesis via choline pathway in Klebsiella pneumoniae subsp. pneumoniae MGH 78578

Class: Amine and polyamine biosynthesis. Proteins placed by automatic annotation (unreviewed entries).

Sub-pathway: betaine from betaine aldehyde
Step 1 of 1: betaine-aldehyde dehydrogenase (EC 1.2.1.8). Genes: betB (KPN_00585, A6T614)
  betaine aldehyde + NAD(+) + H2O = glycine betaine + NADH + 2 H(+) [RHEA:15305]
  betaine aldehyde + NADP(+) + H2O = glycine betaine + NADPH + 2 H(+) [RHEA:30067]

Not placed at a step:
Other members. Genes: betI (KPN_00586, A6T615)
